Ligand: SLITRK6
Organism: Pan troglodytes

Receptors in cell-cell communication lists:
1. PTPRS: listed by ConnectomeDB2025; inferred from the human pair; PMID 29934346